Other Amino Acid Metabolism in Nocardia carnea NBRC 14403
Subsystem of EMBL GEMs Nocardia carnea NBRC 14403, a genome-scale metabolic model of Nocardia carnea NBRC 14403. It holds 3 reactions and 3 genes.
The model file names no subsystems; reactions are grouped by the subsystem or pathway that their identifiers have in BiGG, VMH, KEGG or MetaCyc, so a group may be only a fragment of its pathway.

1. Amidase (AMID4), EC 3.5.1.4
   H2O + Acetamide => Acetate + Ammonium  (cytosol)
   Genes: ON22_RS19515

2. Choline dehydrogenase (CHOLD), EC 1.1.1.1
   Choline + NAD+ => Betaine aldehyde + H+ + NADH  (cytosol)
   Genes: ON22_RS13640 or WP_033242863.1

3. NH4OH dissociation (NH4OHDs)
   H+ + Ammonium hydroxide <=> H2O + Ammonium  (cytosol)

Genes: ON22_RS19515, ON22_RS13640, WP_033242863.1